Arginine biosynthesis - Carnobacterium antarcticum
KEGG pathway carc00220
Organism: Carnobacterium antarcticum (Prokaryotes > Bacteria > Bacilli > Carnobacterium)
Projected from a reference pathway through KEGG orthologs, so not all of it need apply to this organism.
Class: Metabolism > Amino acid metabolism

## Arginine biosynthesis, ornithine => arginine (module M00844, complete in this genome)
(1) Carbamoyl phosphate + L-Ornithine => L-Citrulline. Carbamoyl phosphate + L-Ornithine <=> Orthophosphate + L-Citrulline (R01398, EC 2.1.3.3). Catalysed by ornithine carbamoyltransferase: NY10_832.
(2) L-Citrulline + L-Aspartate => N-(L-Arginino)succinate. ATP + L-Citrulline + L-Aspartate <=> AMP + Diphosphate + N-(L-Arginino)succinate (R01954, EC 6.3.4.5). Catalysed by argininosuccinate synthase: NY10_548.
(3) N-(L-Arginino)succinate => L-Arginine + Fumarate. N-(L-Arginino)succinate <=> Fumarate + L-Arginine (R01086, EC 4.3.2.1). Catalysed by argininosuccinate lyase: NY10_549.

## Ornithine-ammonia cycle (module M00978, partly present)
(1) Ammonia => L-Glutamine. ATP + L-Glutamate + Ammonia <=> ADP + Orthophosphate + L-Glutamine (R00253, EC 6.3.1.2). Catalysed by glutamine synthetase: NY10_677.
(2) L-Glutamine => Carbamoyl phosphate. 2 ATP + L-Glutamine + HCO3- + H2O <=> 2 ADP + Orthophosphate + L-Glutamate + Carbamoyl phosphate (R00575, EC 6.3.5.5). Catalysed by carbamoyl-phosphate synthase large subunit: NY10_613; carbamoyl-phosphate synthase small subunit: NY10_612.
(3) Carbamoyl phosphate => L-Citrulline. Reaction R01398 (NY10_832), as in step 1 of module M00844.
(4) L-Citrulline => N-(L-Arginino)succinate. Reaction R01954 (NY10_548), as in step 2 of module M00844.
(5) N-(L-Arginino)succinate => L-Arginine. Reaction R01086 (NY10_549), as in step 3 of module M00844.
(6) L-Arginine => CO2 + Ammonia. Reaction R13308. No gene is listed for this step.

## Further reactions
Ammonia <=> Carbamoyl phosphate. ATP + Ammonia + HCO3- <=> ADP + Carbamoyl phosphate + H2O (R00150, EC 2.7.2.2). Catalysed by carbamate kinase: NY10_818, NY10_830.
L-Glutamate <=> Ammonia. L-Glutamate + NADP+ + H2O <=> 2-Oxoglutarate + Ammonia + NADPH + H+ (R00248, EC 1.4.1.4). Catalysed by glutamate dehydrogenase (NADP+): NY10_261.
L-Arginine <=> L-Citrulline. L-Arginine + H2O <=> L-Citrulline + Ammonia (R00552, EC 3.5.3.6). Catalysed by arginine deiminase: NY10_833.
L-Glutamine => Ammonia. L-Glutamine + H2O <=> L-Glutamate + Ammonia (R00256, EC 6.3.5.5). Catalysed by carbamoyl-phosphate synthase large subunit: NY10_613; carbamoyl-phosphate synthase small subunit: NY10_612.

## Modules complete in this genome
Arginine biosynthesis, ornithine => arginine (M00844)
